Reactions with no subsystem in unclassified Bacteroides (metagenomic species pangenome msp_0122) (part 1 of 2)
Subsystem of Gut microbiome atlas model msp_0122, a genome-scale metabolic model of unclassified Bacteroides (metagenomic species pangenome msp_0122). It holds 400 reactions.

1. Raffinose:raffinose alpha-D-galactosyltransferase, EC 2.4.1.166
   2 Melitose <-> Sucrose + 1F-alpha-D-Galactosylraffinose  (cytosol)

2. 4-(4-Deoxy-beta-D-gluc-4-enuronosyl)-D-galacturonate lyase, EC 4.2.2.6
   4-(4-Deoxy-beta-D-gluc-4-enuronosyl)-D-galacturonate -> 2 5-Dehydro-4-deoxy-D-glucuronate  (cytosol)

3. Triphosphate phosphohydrolase, EC 3.6.1.25, 3.6.1.1
   Phosphate + PPi -> H2O + Triphosphate  (cytosol)

4. ATP:polyphosphate phosphotransferase, EC 2.7.4.1
   ADP + H+ + Triphosphate -> ATP + PPi  (cytosol)

5. adenylate kinase (Inorganic triphosphate), EC 2.7.4.3
   AMP + H+ + Triphosphate <-> ADP + PPi  (cytosol)

6. Adenosine 3',5'-bisphosphate 3'(2')-phosphohydrolase, EC 3.1.3.7
   H2O + Adenosine 3-5-bisphosphate -> Phosphate + AMP + H+  (cytosol)

7. Acetyl-CoA:glycine C-acetyltransferase, EC 2.3.1.29
   CoA + 2-Amino-acetoacetate -> Acetyl-CoA + Glycine  (cytosol)

8. Acetyl-CoA:maltose O-acetyltransferase, EC 2.3.1.79
   Acetyl-CoA + Maltose -> CoA + Acetyl-maltose  (cytosol)

9. Acetyl-CoA:kanamycin-B N6'-acetyltransferase, EC 2.3.1.82
   Acetyl-CoA + Bekanamycin -> CoA + H+ + N6'-Acetylkanamycin-B  (cytosol)

10. dTDP-4-acetamido-4,6-dideoxy-D-glucose:2-oxoglutarate, EC 2.6.1.33
   CoA + 2-Oxoglutarate + H+ + dTDP-4-acetamido-4,6-dideoxy-D-glucose <-> Acetyl-CoA + L-Glutamate + dTDP-4-oxo-6-deoxy-D-glucose  (cytosol)

11. Acetyl-CoA:chloramphenicol O3-acetyltransferase, EC 2.3.1.28
   Acetyl-CoA + Chloramphenicol -> CoA + Chloramphenicol 3-acetate  (cytosol)

12. Acyl-CoA:beta-D-galactoside 6-acetyltransferase, EC 2.3.1.18
   Acetyl-CoA + beta-D-Galactoside -> CoA + 6-Acetyl-beta-D-galactoside  (cytosol)

13. Acetyl-CoA:carbon-dioxide ligase (ADP-forming), EC 6.4.1.2
   Acetyl-CoA + Carboxybiotin-carboxyl-carrier protein -> Malonyl-CoA + Holo-[carboxylase]  (cytosol)

14. Biomass_Bacteria
   54.613 H2O + 59.98 ATP + 0.001787 NAD + 4.5e-05 NADH + 0.000335 NADPH + 0.000112 NADP + 0.000168 CoA + 0.01128 NH3 + 0.000223 FAD + 0.000223 Pyridoxal phosphate + 0.000223 S-Adenosyl-L-methionine + 0.000279 Acetyl-CoA + 0.2557 L-Glutamate + 0.000223 Heme + 0.003008 Mn2+ + 0.5953 Glycine + 0.003008 Zn2+ + 0.4991 L-Alanine + 0.2091 GTP + 0.3334 L-Lysine + 0.2342 L-Aspartate + 0.000223 GSH + 0.00376 Sulfate + 0.2874 L-Arginine + 0.1298 CTP + 0.2557 L-Glutamine + 0.2097 L-Serine + 0.000223 TPP + 0.003008 Cu2+ + 0.1493 L-Methionine + 0.1401 UTP + 0.004512 Ca2+ + 0.05523 L-Tryptophan + 0.18 L-Phenylalanine + 0.134 L-Tyrosine + 3.1e-05 Malonyl-CoA + 9.8e-05 Succinyl-CoA + 0.08899 L-Cysteine + 0.000223 Tetrahydrofolate + 0.004512 Cl- + 0.4378 L-Leucine + 0.02481 dATP + 0.03327 Putrescine + 0.0921 L-Histidine + 0.000223 5-10-Methylenetetrahydrofolate + 0.2148 L-Proline + 0.2342 L-Asparagine + 0.003008 Co2+ + 0.4119 L-Valine + 0.2465 L-Threonine + 0.000223 10-Formyltetrahydrofolate + 0.000223 Chorismate + 0.000223 Riboflavin + 0.02561 dGTP + 0.007519 Mg + 0.006744 Spermidine + 0.2823 L-Isoleucine + 0.000223 5-Methyltetrahydrofolate + 0.02561 dCTP + 0.02481 TTP + 0.000223 Siroheme + 5.5e-05 Bactoprenyl diphosphate + 0.006767 Fe2+ + 0.006767 fe3 + 0.001345 two linked disacharide tripeptide murein units (uncrosslinked, middle of chain) + 0.000605 two disacharide linked murein units, tripeptide crosslinked tetrapeptide (A2pm->D-ala) (middle of chain) + 0.005381 two linked disacharide tetrapeptide murein units (uncrosslinked, middle of chain) + 0.005448 two disacharide linked murein units, tetrapeptide corsslinked tetrapeptide (A2pm->D-ala) (middle of chain) + 0.000673 three disacharide linked murein units (tetrapeptide crosslinked tetrapeptide (A2pm->D-ala) & tetrapeptide corsslinked tetrapeptide (A2pm->D-ala)) (middle of chain) -> 59.81 ADP + 58.8062 Phosphate + 0.7498 PPi + 59.81 H+ + Biomass  (cytosol)

15. D-glucose O-acetyltransferase, EC 2.3.1.79
   Acetyl-CoA + D-Glucose -> CoA + 6-Acetyl-D-glucose  (cytosol)

16. Spermidine acetyltransferase (N8), EC 2.3.1.57
   Acetyl-CoA + Spermidine -> CoA + H+ + N8-Acetylspermidine  (cytosol)

17. Spermidine acetyltransferase (spermine), EC 2.3.1.57
   2 Acetyl-CoA + Spermine -> 2 CoA + 2 H+ + N1,N12-Diacetylspermine  (cytosol)

18. acetyl-CoA:phosphinothricin N-acetyltransferase, EC 2.3.1.183
   Acetyl-CoA + Phosphinothricin <-> CoA + N-Acetylphinothricin  (cytosol)

19. 10-Formyltetrahydrofolate:L-glutamate ligase (ADP-forming), EC 6.3.2.12, 6.3.2.17
   ATP + L-Glutamate + 10-Formyltetrahydrofolate -> ADP + Phosphate + H+ + 10-Formyl-THF-L-glutamate  (cytosol)

20. 10-Formyltetrahydrofolyl L-glutamate:L-glutamate gamma-ligase, EC 6.3.2.17
   ATP + L-Glutamate + 10-Formyl-THF-L-glutamate -> ADP + Phosphate + H+ + 10-Formyl-THF-polyglutamate  (cytosol)

21. 4-Hydroxy-L-glutamate:2-oxoglutarate aminotransferase, EC 2.6.1.23, 2.6.1.1
   2-Oxoglutarate + 4-Hydroxy-L-glutamate <-> L-Glutamate + 4-Hydroxy-2-oxoglutarate  (cytosol)

22. L-Glutamate:ferredoxin oxidoreductase (transaminating), EC 1.4.7.1
   2 L-Glutamate + Oxidizedferredoxin <-> 2-Oxoglutarate + L-Glutamine + 2 H+ + Reducedferredoxin  (cytosol)

23. (S)-3-Hydroxybutanoate:2-oxoglutarate oxidoreductase, EC 1.1.99.24
   2-Oxoglutarate + (S)-3-Hydroxybutanoate <-> Acetoacetate + (R)-2-Hydroxyglutarate  (cytosol)

24. Oxalosuccinate:NADP+ oxidoreductase (decarboxylating), EC 1.1.1.42
   NADPH + CO2 + 2-Oxoglutarate -> NADP + 2 H+ + Oxalosuccinate  (cytosol)

25. 2-oxoglutarate synthase (rev), EC 1.2.7.3
   CO2 + H+ + Succinyl-CoA + Reducedferredoxin <-> CoA + 2-Oxoglutarate + Oxidizedferredoxin  (cytosol)

26. rxn11732, EC 1.1.1.95
   NADH + 2-Oxoglutarate + H+ -> NAD + 2-Hydroxyglutarate  (cytosol)

27. Ferredoxin:NADP+ oxidoreductase, EC 1.18.1.2
   NADP + H+ + Reducedferredoxin <-> NADPH + Oxidizedferredoxin  (cytosol)

28. rxn05938, EC 1.2.7.1
   CoA + Pyruvate + Oxidizedferredoxin -> CO2 + Acetyl-CoA + H+ + Reducedferredoxin  (cytosol)

29. 2-oxobutanoate:ferredoxin 2-oxidoreductase (CoA-propionylating), EC 1.2.7.1, 1.2.7.2
   CoA + 2-Oxobutyrate + Oxidizedferredoxin <-> CO2 + H+ + Propionyl-CoA + Reducedferredoxin  (cytosol)

30. 3-(indol-3-yl)pyruvate:ferredoxin oxidoreductase, EC 1.2.7.8
   CO2 + H+ + S-2-(Indol-3-yl)acetyl-CoA + Reducedferredoxin -> CoA + Indolepyruvate + Oxidizedferredoxin  (cytosol)

31. aminopeptidase (pro-gly), EC 3.4.11.2
   H2O + L-Prolinylglycine <-> Glycine + L-Proline  (cytosol)

32. glycine-cleavage complex (lipoamide), mitochondrial, EC 1.4.4.2
   Glycine + H+ + Lipoamide <-> CO2 + S-aminomethyldihydrolipoamide  (cytosol)

33. glycine-cleavage system (lipoamide) irreversible, mitochondrial, EC 2.1.2.10
   Tetrahydrofolate + S-aminomethyldihydrolipoamide <-> NH3 + 5-10-Methylenetetrahydrofolate + Dihydrolipoamide  (cytosol)

34. 5-Methyltetrahyfrofolate:(acceptor) oxidoreductase, EC 1.5.1.20, 1.7.99.5
   5-10-Methylenetetrahydrofolate + FADH2 <-> FAD + 5-Methyltetrahydrofolate  (cytosol)

35. TMDSf, EC 2.1.1.45
   5-10-Methylenetetrahydrofolate + dUMP + FMNH2 <-> FMN + Tetrahydrofolate + dTMP  (cytosol)

36. PDH2, EC 1.2.7.1
   CoA + Pyruvate + FMN + H+ -> CO2 + Acetyl-CoA + FMNH2  (cytosol)

37. 5,6,7,8-Tetrahydrofolate:NAD+ oxidoreductase, EC 1.5.1.3
   NAD + Tetrahydrofolate -> NADH + 3 H+ + Folate  (cytosol)

38. 5,6,7,8-Tetrahydrofolate:NADP+ oxidoreductase, EC 1.5.1.3
   NADP + Tetrahydrofolate -> NADPH + 3 H+ + Folate  (cytosol)

39. Dihydrolipoamide:NAD+ oxidoreductase, EC 1.8.1.4
   NAD + Dihydrolipoamide <-> NADH + H+ + Lipoamide  (cytosol)

40. thiazole phosphate synthesis (xylulose 5-phosphate), yeast-specific
   Glycine + H+ + L-Cysteine + D-Xylulose5-phosphate + O-Acetyl-L-homoserine -> 3 H2O + CO2 + NH3 + Pyruvate + Acetate + GABA + 4-Methyl-5--2-phosphoethyl-thiazole  (cytosol)

41. Cystathionine L-homocysteine-lyase (deaminating), EC 4.4.1.8
   H2O + Cystathionine <-> NH3 + Pyruvate + Homocysteine  (cytosol)

42. 2-Acetolactate pyruvate-lyase (carboxylating), EC 2.2.1.6
   TPP + ALCTT <-> Pyruvate + 2-Hydroxyethyl-ThPP  (cytosol)

43. rxn90004, EC 2.7.1.40
   Pyruvate + dCTP <-> Phosphoenolpyruvate + dCDP  (cytosol)

44. CTP:pyruvate O2-phosphotransferase, EC 2.7.1.40
   Phosphoenolpyruvate + CDP -> Pyruvate + CTP  (cytosol)

45. rxn90005, EC 2.7.1.40
   Pyruvate + TTP <-> Phosphoenolpyruvate + dTDP  (cytosol)

46. UTP:pyruvate O2-phosphotransferase, EC 2.7.1.40
   UDP + Phosphoenolpyruvate -> Pyruvate + UTP  (cytosol)

47. UTP:D-fructose-6-phosphate 1-phosphotransferase, EC 2.7.1.11
   UTP + D-fructose-6-phosphate -> UDP + D-fructose-1,6-bisphosphate  (cytosol)

48. UTP:Sedoheptulose 7-phosphate 1-phosphotransferase, EC 2.7.1.11
   UTP + Sedoheptulose7-phosphate -> UDP + Sedoheptulose 1,7-bisphosphate  (cytosol)

49. UDP-N-acetylglucosamine diphosphorylase, EC 2.7.7.23
   UTP + N-Acetyl-D-glucosamine1-phosphate <-> PPi + UDP-N-acetyl-D-galactosamine  (cytosol)

50. UDP-N-acetyl-D-galactosamine:D-glucuronyl-N-acetyl-1,3-beta-D-, EC 2.4.1.175
   UDP-N-acetyl-D-galactosamine + D-Glucuronyl-N-acetyl-1,3-beta-D-galactosaminylproteoglycan <-> UDP + N-Acetyl-beta-D-galactosaminyl-1,4-beta-D-glucuronyl-N-acetyl-1,3- beta-D-galactosaminylproteoglycan  (cytosol)

51. UDP-N-acetyl-D-galactosamine pyrophosphohydrolase (periplasm), EC 3.6.1.45
   H2O + UDP-N-acetyl-D-galactosamine -> UMP + N-Acetyl-D-galactosamine 1-phosphate  (cytosol)

52. UDPMurAc(oyl-L-Ala-D-gamma-Glu-L-Lys-D-Ala-D-Ala):undecaprenyl-, EC 2.7.8.13
   Undecaprenylphosphate + UDP-N-acetylmuramoyl-L-alanyl-D-glutamyl-L-lysyl-D-alanyl-D-alanine <-> UMP + N-acetylmuramoyl-L-alanyl-D-glutamyl-L-lysyl-D-alanyl-D-alanine-diphosphoundecaprenol  (cytosol)

53. UDP-N-acetylglucosamine-N-acetylmuramyl-(pentapeptide)pyrophosphoryl-undecaprenol N-acetylglucosamine transferase, EC 2.4.1.227
   UDP-N-acetylglucosamine + N-acetylmuramoyl-L-alanyl-D-glutamyl-L-lysyl-D-alanyl-D-alanine-diphosphoundecaprenol <-> UDP + Undecaprenyl-diphospho-N-acetylmuramoyl-(N-acetylglucosamine)-L-alanyl-D-glutamyl-L-lysyl-D-alanyl-D-alanine  (cytosol)

54. Undecaprenyl-diphospho-N-acetylmuramoyl-(N-acetylglucosamine)-, EC 6.3.1.2
   ATP + NH3 + Undecaprenyl-diphospho-N-acetylmuramoyl-(N-acetylglucosamine)-L-alanyl-D-glutamyl-L-lysyl-D-alanyl-D-alanine -> ADP + Phosphate + H+ + Undecaprenyl-diphospho-N-acetylmuramoyl-(N-acetylglucosamine)-L-alanyl-D-glutaminyl-L-lysyl-D-alanyl-D-alanine  (cytosol)

55. N-acetyl-D-galactosamine 1-phosphatase (periplasm), EC 3.1.3.10
   H2O + N-Acetyl-D-galactosamine 1-phosphate -> Phosphate + H+ + N-Acetyl-D-chondrosamine  (cytosol)

56. ITP:pyruvate O2-phosphotransferase, EC 2.7.1.40
   Phosphoenolpyruvate + IDP -> Pyruvate + ITP  (cytosol)

57. ITP:D-fructose-6-phosphate 1-phosphotransferase, EC 2.7.1.11
   ITP + D-fructose-6-phosphate -> IDP + D-fructose-1,6-bisphosphate  (cytosol)

58. adentylate kinase (ITP), EC 2.7.4.3
   AMP + ITP <-> ADP + IDP  (cytosol)

59. ITP:Sedoheptulose 7-phosphate 1-phosphotransferase, EC 2.7.1.11
   ITP + Sedoheptulose7-phosphate -> IDP + Sedoheptulose 1,7-bisphosphate  (cytosol)

60. CTP:D-fructose-6-phosphate 1-phosphotransferase, EC 2.7.1.11
   CTP + D-fructose-6-phosphate -> CDP + D-fructose-1,6-bisphosphate  (cytosol)

61. CTP:Sedoheptulose 7-phosphate 1-phosphotransferase, EC 2.7.1.11
   CTP + Sedoheptulose7-phosphate -> CDP + Sedoheptulose 1,7-bisphosphate  (cytosol)

62. CDP-diacylglycerol synthetase (n-C12:0), EC 2.7.7.41
   CTP + 1,2-didodecanoyl-sn-glycerol 3-phosphate <-> PPi + CDP-1,2-didodecanoylglycerol  (cytosol)

63. Phosphatidylserine syntase (n-C12:0), EC 2.7.8.8
   L-Serine + CDP-1,2-didodecanoylglycerol -> CMP + H+ + phosphatidylserine didodecanoyl  (cytosol)

64. Phosphatidylserine decarboxylase (n-C12:0), EC 4.1.1.65
   2 H+ + phosphatidylserine didodecanoyl <-> CO2 + phosphatidylethanolamine didodecanoyl  (cytosol)

65. CDP-diacylglycerol synthetase (n-C14:0), EC 2.7.7.41
   CTP + 1,2-ditetradecanoyl-sn-glycerol 3-phosphate <-> PPi + CDP-1,2-ditetradecanoylglycerol  (cytosol)

66. Phosphatidylserine syntase (n-C14:0), EC 2.7.8.8
   L-Serine + CDP-1,2-ditetradecanoylglycerol -> CMP + H+ + phosphatidylserine ditetradecanoyl  (cytosol)

67. Phosphatidylserine decarboxylase (n-C14:0), EC 4.1.1.65
   2 H+ + phosphatidylserine ditetradecanoyl <-> CO2 + phosphatidylethanolamine ditetradecanoyl  (cytosol)

68. CDP-diacylglycerol synthetase (n-C14:1), EC 2.7.7.41
   CTP + 1,2-ditetradec-7-enoyl-sn-glycerol 3-phosphate <-> PPi + CDP-1,2-ditetradec-7-enoylglycerol  (cytosol)

69. Phosphatidylserine syntase (n-C14:1), EC 2.7.8.8
   L-Serine + CDP-1,2-ditetradec-7-enoylglycerol -> CMP + H+ + phosphatidylserine ditetradec-7-enoyl  (cytosol)

70. Phosphatidylserine decarboxylase (n-C14:1), EC 4.1.1.65
   2 H+ + phosphatidylserine ditetradec-7-enoyl <-> CO2 + phosphatidylethanolamine ditetradec-7-enoyl  (cytosol)

71. CDP-diacylglycerol synthetase (n-C16:0), EC 2.7.7.41
   CTP + 1,2-dihexadecanoyl-sn-glycerol 3-phosphate <-> PPi + CDP-1,2-dihexadecanoylglycerol  (cytosol)

72. Phosphatidylserine syntase (n-C16:0), EC 2.7.8.8
   L-Serine + CDP-1,2-dihexadecanoylglycerol -> CMP + H+ + phosphatidylserine dihexadecanoyl  (cytosol)

73. Phosphatidylserine decarboxylase (n-C16:0), EC 4.1.1.65
   2 H+ + phosphatidylserine dihexadecanoyl <-> CO2 + phosphatidylethanolamine dihexadecanoyl  (cytosol)

74. CDP-diacylglycerol synthetase (n-C16:1), EC 2.7.7.41
   CTP + 1,2-dihexadec-9-enoyl-sn-glycerol 3-phosphate <-> PPi + CDP-1,2-dihexadec-9-enoylglycerol  (cytosol)

75. Phosphatidylserine syntase (n-C16:1), EC 2.7.8.8
   L-Serine + CDP-1,2-dihexadec-9-enoylglycerol -> CMP + H+ + phosphatidylserine dihexadec-9-enoyl  (cytosol)

76. Phosphatidylserine decarboxylase (n-C16:1), EC 4.1.1.65
   2 H+ + phosphatidylserine dihexadec-9-enoyl <-> CO2 + phosphatidylethanolamine dihexadec-9enoyl  (cytosol)

77. CDP-diacylglycerol synthetase (n-C18:0), EC 2.7.7.41
   CTP + 1,2-dioctadecanoyl-sn-glycerol 3-phosphate <-> PPi + CDP-1,2-dioctadecanoylglycerol  (cytosol)

78. Phosphatidylserine syntase (n-C18:0), EC 2.7.8.8
   L-Serine + CDP-1,2-dioctadecanoylglycerol -> CMP + H+ + phosphatidylserine dioctadecanoyl  (cytosol)

79. Phosphatidylserine decarboxylase (n-C18:0), EC 4.1.1.65
   2 H+ + phosphatidylserine dioctadecanoyl <-> CO2 + phosphatidylethanolamine dioctadecanoyl  (cytosol)

80. CDP-diacylglycerol synthetase (n-C18:1), EC 2.7.7.41
   CTP + 1,2-dioctadec-11-enoyl-sn-glycerol 3-phosphate <-> PPi + CDP-1,2-dioctadec-11-enoylglycerol  (cytosol)

81. Phosphatidylserine syntase (n-C18:1), EC 2.7.8.8
   L-Serine + CDP-1,2-dioctadec-11-enoylglycerol -> CMP + H+ + phosphatidylserine dioctadec-11-enoyl  (cytosol)

82. Phosphatidylserine decarboxylase (n-C18:1), EC 4.1.1.65
   2 H+ + phosphatidylserine dioctadec-11-enoyl <-> CO2 + phosphatidylethanolamine dioctadec-11-enoyl  (cytosol)

83. ribonucleoside-triphosphate reductase (CTP) (flavodoxin)
   CTP + flavodoxin (reduced) <-> H2O + dCTP + flavodoxin (oxidized)  (cytosol)

84. flavodoxin reductase (NADPH), EC 1.18.1.2
   NADPH + H+ + flavodoxin (oxidized) <-> NADP + flavodoxin (reduced)  (cytosol)

85. ribonucleoside-triphosphate reductase (ATP) (flavodoxin)
   ATP + flavodoxin (reduced) <-> H2O + dATP + flavodoxin (oxidized)  (cytosol)

86. rxn90003, EC 2.7.2.3
   H+ + dATP + 3-Phosphoglycerate <-> dADP + 1,3-Bisphospho-D-glycerate  (cytosol)

87. rxn90002, EC 2.7.2.3
   H+ + 3-Phosphoglycerate + dGTP <-> 1,3-Bisphospho-D-glycerate + dGDP  (cytosol)

88. mevalonate kinase (ctp), EC 2.7.1.36
   CTP + Mevalonic acid -> CDP + 5-phosphomevalonate  (cytosol)

89. phosphopantothenate-cysteine ligase, EC 6.3.2.5
   CTP + L-Cysteine + 4-phosphopantothenate -> Phosphate + H+ + CDP + (R)-4'-Phosphopantothenoyl-L-cysteine  (cytosol)

90. isoheptadecanoyl-phosphatidate cytidylyltransferase, EC 2.7.7.41
   CTP + 1,2-diisoheptadecanoyl-sn-glycerol 3-phosphate <-> PPi + CDP-1,2-diisoheptadecanoylglycerol  (cytosol)

91. isoheptadecanoyl-CDPdiacylglycerol-serine O-phosphatidyltransferase, EC 2.7.8.8
   L-Serine + CDP-1,2-diisoheptadecanoylglycerol -> CMP + H+ + Diisoheptadecanoylphosphatidylserine  (cytosol)

92. anteisoheptadecanoyl-phosphatidate cytidylyltransferase, EC 2.7.7.41
   CTP + 1,2-dianteisoheptadecanoyl-sn-glycerol 3-phosphate <-> PPi + CDP-1,2-dianteisoheptadecanoylglycerol  (cytosol)

93. anteisoheptadecanoyl-CDPdiacylglycerol-serine O-phosphatidyltransferase, EC 2.7.8.8
   L-Serine + CDP-1,2-dianteisoheptadecanoylglycerol -> CMP + H+ + Dianteisoheptadecanoylphosphatidylserine  (cytosol)

94. isotetradecanoyl-phosphatidate cytidylyltransferase, EC 2.7.7.41
   CTP + 1,2-diisotetradecanoyl-sn-glycerol 3-phosphate <-> PPi + CDP-1,2-diisotetradecanoylglycerol  (cytosol)

95. isotetradecanoyl-CDPdiacylglycerol-serine O-phosphatidyltransferase, EC 2.7.8.8
   L-Serine + CDP-1,2-diisotetradecanoylglycerol -> CMP + H+ + Diisotetradecanoylphosphatidylserine  (cytosol)

96. isopentadecanoyl-phosphatidate cytidylyltransferase, EC 2.7.7.41
   CTP + 1,2-diisopentadecanoyl-sn-glycerol 3-phosphate <-> PPi + CDP-1,2-diisopentadecanoylglycerol  (cytosol)

97. isopentadecanoyl-CDPdiacylglycerol-serine O-phosphatidyltransferase, EC 2.7.8.8
   L-Serine + CDP-1,2-diisopentadecanoylglycerol -> CMP + H+ + Diisopentadecanoylphosphatidylserine  (cytosol)

98. anteisopentadecanoyl-phosphatidate cytidylyltransferase, EC 2.7.7.41
   CTP + 1,2-dianteisopentadecanoyl-sn-glycerol 3-phosphate <-> PPi + CDP-1,2-dianteisopentadecanoylglycerol  (cytosol)

99. anteisopentadecanoyl-CDPdiacylglycerol-serine O-phosphatidyltransferase, EC 2.7.8.8
   L-Serine + CDP-1,2-dianteisopentadecanoylglycerol -> CMP + H+ + Dianteisopentadecanoylphosphatidylserine  (cytosol)

100. isohexadecanoyl-phosphatidate cytidylyltransferase, EC 2.7.7.41
   CTP + 1,2-diisohexadecanoyl-sn-glycerol 3-phosphate <-> PPi + CDP-1,2-diisohexadecanoylglycerol  (cytosol)

101. isohexadecanoyl-CDPdiacylglycerol-serine O-phosphatidyltransferase, EC 2.7.8.8
   L-Serine + CDP-1,2-diisohexadecanoylglycerol -> CMP + H+ + Diisohexadecanoylphosphatidylserine  (cytosol)

102. (S)-2-Aceto-2-hydroxybutanoate pyruvate-lyase (carboxylating), EC 2.2.1.6
   2-Oxobutyrate + 2-Hydroxyethyl-ThPP -> TPP + 2-Aceto-2-hydroxybutanoate  (cytosol)

103. D-xylulose-5-phosphate:thiamin diphosphate, EC 2.2.1.1, 2.2.1.3
   TPP + D-Xylulose5-phosphate <-> Glyceraldehyde3-phosphate + 2-(1,2-Dihydroxyethyl)-TPP  (cytosol)

104. D-Sedoheptulose-7-phosphate:thiamin diphosphate, EC 2.2.1.1
   TPP + Sedoheptulose7-phosphate <-> ribose-5-phosphate + 2-(1,2-Dihydroxyethyl)-TPP  (cytosol)

105. thiamin diphosphatase, extracellular, EC 3.1.3.2
   2 H2O + TPP -> 2 Phosphate + 2 H+ + Thiamin  (cytosol)

106. Acetate:citrate-(pro-3S)-lyase(thiol-form) ligase (AMP-forming), EC 6.2.1.22
   ATP + Acetate + H+ + Citrate (pro-3S)-lyase (thiol form) <-> PPi + AMP + Citrate (pro-3S)-lyase (acetyl form)  (cytosol)

107. proline oxidase, EC 1.5.1.2
   L-Proline + Ubiquinone-8 -> H+ + 1-Pyrroline-5-carboxylate + Ubiquinol-8  (cytosol)

108. D-Glucose-6-phosphate ketol-isomerase, EC 5.3.1.9
   D-glucose-6-phosphate <-> D-fructose-6-phosphate  (cytosol)

109. Pyrophosphate:D-fructose-6-phosphate 1-phosphotransferase, EC 2.7.1.90
   PPi + D-fructose-6-phosphate -> Phosphate + H+ + D-fructose-1,6-bisphosphate  (cytosol)

110. D-Mannose-6-phosphate ketol-isomerase, EC 5.3.1.8
   D-mannose-6-phosphate <-> D-fructose-6-phosphate  (cytosol)

111. trans-1,2-dihydrobenzene-1,2-diol:NADP+ oxidoreductase, EC 1.3.1.20
   NADP + trans-1,2-Dihydrobenzene-1,2-diol -> NADPH + H+ + Catechol  (cytosol)

112. Glycerophosphodiester glycerophosphohydrolase, EC 3.1.4.46
   H2O + Glycerophosphodiester -> Alcohol + Glycerol-3-phosphate  (cytosol)

113. thiol-containing-reductant:hydroperoxide oxidoreductase, EC 1.11.1.15
   H2O + Alcohol + R-S-S-R -> 2 RSH + ROOH  (cytosol)

114. thiol-containing-reductant:hydroperoxide oxidoreductase, EC 1.11.1.15
   2 RSH + ROOH <-> H2O + ROH + R-S-S-R  (cytosol)

115. Glycerone phosphate phosphohydrolase (alkaline optimum), EC 3.1.3.1
   H2O + Glycerone-phosphate -> Phosphate + H+ + Glycerone  (cytosol)

116. sn-Glycero-3-phospho-1-inositol glycerophosphohydrolase, EC 3.1.4.44, 3.1.4.46
   H2O + sn-glycero-3-Phospho-1-inositol -> Glycerol-3-phosphate + L-Inositol  (cytosol)

117. S-(5-deoxy-D-ribos-5-yl)-L-homocysteine homocysteine-lyase, EC 4.4.1.21
   H2O + S-Ribosylhomocysteine -> D-Ribose + Homocysteine  (cytosol)

118. citrate hydro-lyase, EC 4.2.1.3
   Citrate <-> Isocitrate  (cytosol)

119. alpha-D-Glucosiduronate glucuronohydrolase, EC 3.2.1.139
   H2O + alpha-D-Glucuronoside -> Alcohol + Glucuronate  (cytosol)

120. Bilirubin beta-diglucuronide glucuronosohydrolase, EC 1.-.-.-, 3.2.1.31
   2 H2O + 6 H+ + Bilirubin-bisglucuronoside + Donor <-> 2 Glucuronate + D-Urobilinogen + Oxidized donor  (cytosol)

121. Lactose 6-phosphate galactohydrolase, EC 3.2.1.23
   H2O + Lactose-6-phosphate -> Phosphate + H+ + LACT  (cytosol)

122. Lactose galactohydrolase, EC 3.2.1.108, 3.2.1.23
   H2O + LACT -> D-Glucose + Galactose  (cytosol)

123. xylose isomerase, EC 5.3.1.5
   D-Glucose <-> D-Fructose  (cytosol)

124. ATP:D-fructose 6-phosphotransferase, EC 2.7.1.1, 2.7.1.4
   ATP + D-Fructose -> ADP + D-fructose-6-phosphate  (cytosol)

125. Amylomaltase (maltohexaose), EC 2.4.1.25
   Maltose + Maltohexaose <-> D-Glucose + Maltoheptaose  (cytosol)

126. Glucokinase, EC 2.7.1.2
   ATP + D-Glucose -> ADP + beta-D-Glucose 6-phosphate  (cytosol)

127. beta-glucosidase (methyl-alpha-D-glucoside), EC 3.2.1.21
   H2O + alpha-Methyl-D-glucoside <-> D-Glucose + Methanol  (cytosol)

128. beta-glucosidase, EC 3.2.1.21
   H2O + beta-Methylglucoside <-> D-Glucose + Methanol  (cytosol)

129. Hydorogen-peroxide:hydrogen-peroxide oxidoreductase, EC 1.11.1.6, 1.11.1.7
   H2O2 + Methanol -> 2 H2O + Formaldehyde  (cytosol)

130. Protein-L-glutamate-O4-methyl-ester acylhydrolase, EC 3.1.1.61
   H2O + Protein glutamate methyl ester <-> H+ + Methanol + Protein glutamate  (cytosol)

131. S-Adenosyl-L-methionine:protein-L-glutamate O-methyltransferase, EC 2.1.1.80
   S-Adenosyl-L-methionine + Protein glutamate -> S-Adenosyl-homocysteine + Protein glutamate methyl ester  (cytosol)

132. S-adenosyl-L-methionine:cobalt-factor-II C20-methyltransferase, EC 2.1.1.151
   S-Adenosyl-L-methionine + Cobalt-precorrin 2 <-> S-Adenosyl-homocysteine + H+ + Cobalt-precorrin 3  (cytosol)

133. uroporphyrinogen methyltransferase, EC 2.1.1.107
   2 S-Adenosyl-L-methionine + UroporphyrinogenIII <-> 2 S-Adenosyl-homocysteine + 4 H+ + Sirohydrochlorin  (cytosol)

134. sirohydrochlorin ferrochelatase
   Fe2+ + Sirohydrochlorin <-> 2 H+ + Siroheme  (cytosol)

135. aldose-1-epimerase, EC 5.1.3.3
   beta D-Galactose <-> Galactose  (cytosol)

136. N-Acyl-O-acetylneuraminate O-acetylesterase, EC 3.1.1.53
   H2O + N-Acetyl-O-acetylneuraminate -> Acetate + H+ + Neu5Ac  (cytosol)

137. Pyrimidine-5'-nucleotide phosphoribo(deoxyribo)hydrolase, EC 3.2.2.10
   H2O + Pyrimidine 5'-nucleotide -> 3 H+ + ribose-5-phosphate + Pyrimidine  (cytosol)

138. Purine nucleoside:orthophosphate ribosyltransferase, EC 2.4.2.1
   Phosphate + H+ + Nebularine <-> Purine + Ribose 1-phosphate  (cytosol)

139. Shikimate:NADP+ 5-oxidoreductase, EC 1.1.1.25
   NADPH + H+ + 5-Dehydroshikimate -> NADP + Shikimate  (cytosol)

140. Hydorogen-peroxide:hydrogen-peroxide oxidoreductase, EC 1.11.1.6
   3 O2 + 2 3-Hydroxyanthranilate -> 3 H2O2 + Cinnavalininate  (cytosol)

141. D-O-Phosphoserine phosphohydrolase, EC 3.1.3.3
   H2O + D-O-Phosphoserine -> Phosphate + H+ + D-Serine  (cytosol)

142. dTDPglucose 4-epimerase, EC 5.1.3.2
   dTDPglucose <-> dTDP-galactose  (cytosol)

143. 2-Acetolactate methylmutase, EC 5.4.99.3, 1.1.1.86
   2-Oxo-3-hydroxyisovalerate -> ALCTT  (cytosol)

144. 3'-Ribonucleotide phosphohydrolase, EC 3.1.3.6
   H2O + 3'-Ribonucleotide -> Phosphate + H+ + Ribonucleoside  (cytosol)

145. Nucleoside-2',3'-cyclic-phosphate 3'-nucleotidohydrolase, EC 3.1.4.16
   H2O + 2',3'-Cyclic nucleotide -> Nucleoside 3'-phosphate  (cytosol)

146. Galactosylglycerol galactohydrolase, EC 3.2.1.23
   H2O + Galactosylglycerol -> Glycerol + Galactose  (cytosol)

147. Digalactosylceramide galactohydrolase, EC 3.2.1.22
   H2O + Digalactosylceramide -> Galactose + Cerebroside  (cytosol)

148. N-Acetylmuramoyl-Ala amidohydrolase, EC 3.5.1.28
   H2O + N-Acetylmuramoyl-Ala <-> L-Alanine + N-Acetyl-D-muramoate  (cytosol)

149. N-Acetylmuramoyl-Ala amidohydrolase, EC 3.5.1.28
   H2O + N-Acetylmuramoyl-Ala <-> L-Alanine + N-Acetylmuramate  (cytosol)

150. Trihexosylceramide N-acetylhexosaminohydrolase, EC 3.2.1.52
   H2O + Globoside -> N-Acetyl-D-chondrosamine + Trihexosylceramide  (cytosol)

151. 3-Phospho-D-erythronate hydro-lyase, EC 4.2.1.11
   3-Phospho-D-erythronate <-> H2O + Phosphoenol-4-deoxy-3-tetrulosonate  (cytosol)

152. (S)-4-Amino-5-oxopentanoate:NADP+ 5-oxidoreductase, EC 1.2.1.41
   NADP + Phosphate + L-Glutamate1-semialdehyde <-> NADPH + L-Glutamyl 1-phosphate  (cytosol)

153. Androstan-3alpha,17beta-diol:NAD+ oxidoreductase, EC 1.1.1.53
   NADH + H+ + Androstanolone -> NAD + Androstan-3alpha,17beta-diol  (cytosol)

154. UDPgalactose:beta-D-galactosyl-1,4-N-acetyl-D-glucosamine, EC 2.4.1.87
   UDP-galactose + N-Acetyllactosamine <-> UDP + alpha-D-Galactosyl-1,3-beta-D-galactosyl-1,4-N-acetyl-D-glucosamine  (cytosol)

155. UDPgalactose:beta-D-galactosyl-beta-1,4-N-acetyl-D-glucosaminyl-, EC 2.4.1.87
   UDP-galactose + beta-D-Galactosyl-beta-1,4-N-acetyl-D-glucosaminylglycopeptide <-> UDP + alpha-D-Galactosyl-1,3-D-galactosylbeta-1,4-N-acetyglucosaminyl- glycopeptide  (cytosol)

156. ATP:L-methione S-adenosyltransferase, EC 2.5.1.6
   H2O + ATP + Selenomethionine <-> Phosphate + PPi + Se-Adenosylselenomethionine  (cytosol)

157. dTDP-6-deoxy-L-mannose:NADP+ 4-oxidoreductase, EC 1.1.1.133
   NADPH + H+ + GDP-4-oxo-L-rhamnose -> NADP + GDP-L-rhamnose  (cytosol)

158. rxn03282, EC 1.1.1.1
   NAD + 5beta-Cholestane-3alpha,7alpha,26-triol <-> NADH + H+ + 3alpha,7alpha-Dihydroxy-5beta-cholestan-26-al  (cytosol)

159. Se-Adenosylselenohomocysteine hydrolase, EC 3.3.1.1
   H2O + Se-Adenosylselenohomocysteine <-> Adenosine + Selenohomocysteine  (cytosol)

160. Bilirubin beta-diglucuronide glucuronosohydrolase, EC 3.2.1.31
   2 H2O + 4 H+ + Bilirubin-bisglucuronoside -> 2 Glucuronate + D-Urobilinogen  (cytosol)

161. Undecaprenyl-diphospho-N-acetylmuramoyl-(N-acetylglucosamine)-, EC 6.3.1.2
   ATP + NH3 + Undecaprenyl-diphospho-N-acetylmuramoyl--N-acetylglucosamine-L-ala-D-glu-meso-2-6-diaminopimeloyl-D-ala-D-ala -> ADP + Phosphate + H+ + Undecaprenyl-diphospho-N-acetylmuramoyl-(N-acetylglucosamine)-L-alanyl-D-glutaminyl-meso-2,6-diaminopimeloyl-D-alanyl-D-alanine  (cytosol)

162. Gal-beta1->3GalNAc-beta1->4Gal-beta1->4Glc-beta1->1'Cer, EC 3.2.1.23
   H2O + GA1 -> Galactose + GA2  (cytosol)

163. beta-D-Galactosyl-1,4-beta-D-glucosylceramide, EC 3.2.1.52
   H2O + GA2 -> N-Acetyl-D-chondrosamine + LacCer  (cytosol)

164. Acylneuraminyl hydrolase, EC 3.2.1.18
   H2O + GQ1 -> Neu5Ac + GT1b  (cytosol)

165. rxn03467, EC 3.2.1.18
   H2O + GT1b -> Neu5Ac + GD1b  (cytosol)

166. rxn03548, EC 1.1.1.1
   trans-3-Chloro-2-propene-1-ol -> 2 H+ + 3-Chloroallyl aldehyde  (cytosol)

167. rxn03549, EC 1.1.1.1
   cis-3-Chloro-2-propene-1-ol -> 2 H+ + 3-Chloroallyl aldehyde  (cytosol)

168. trans-hexaprenyltranstransferase, EC 2.5.1.30
   Isopentenyldiphosphate + all-trans-Hexaprenyl diphosphate -> PPi + all-trans-Heptaprenyl diphosphate  (cytosol)

169. rxn12008, EC 2.5.1.-
   Isopentenyldiphosphate + all-trans-Heptaprenyl diphosphate -> PPi + Farnesylfarnesylgeraniol  (cytosol)

170. (E)-octaprenyl-diphosphate:isopentenyl-diphosphate, EC 2.5.1.11
   Isopentenyldiphosphate + Farnesylfarnesylgeraniol -> PPi + Solanesyl diphosphate  (cytosol)

171. (E)-nonaprenyl-diphosphate:isopentenyl-diphosphatenonaprenyltranstransferase, EC 2.5.1.-
   Isopentenyldiphosphate + Solanesyl diphosphate -> PPi + all trans Decaprenyl diphosphate  (cytosol)

172. di-trans,poly-cis-decaprenyl-diphosphate:isopentenyl-diphosphate, EC 2.5.1.31
   Isopentenyldiphosphate + all trans Decaprenyl diphosphate -> PPi + Bactoprenyl diphosphate  (cytosol)

173. murein polymerizing transglycosylase 2 (three linked units)
   Undecaprenyl-diphospho-N-acetylmuramoyl--N-acetylglucosamine-L-ala-D-glu-meso-2-6-diaminopimeloyl-D-ala-D-ala + two linked disacharide pentapeptide murein units (uncrosslinked, middle of chain) <-> Bactoprenyl diphosphate + three linked disacharide pentapeptide murein units (uncrosslinked, middle of chain)  (cytosol)

174. murein crosslinking transpeptidase 1A:(A2pm->D-ala) (periplasm)
   three linked disacharide pentapeptide murein units (uncrosslinked, middle of chain) <-> 2 D-Alanine + three disacharide linked murein units (pentapeptide crosslinked tetrapeptide (A2pm->D-ala) tetrapeptide corsslinked tetrapeptide (A2pm->D-ala)) (middle of chain)  (cytosol)

175. murein D,D-carboxypeptidase (murein5px4p) (periplasm), EC 3.4.16.4
   H2O + two disacharide linked murein units, pentapeptide crosslinked tetrapeptide (A2pm->D-ala) (middle of chain) <-> D-Alanine + two disacharide linked murein units, tetrapeptide corsslinked tetrapeptide (A2pm->D-ala) (middle of chain)  (cytosol)

176. murein D,D-carboxypeptidase (murein5px4px4p) (periplasm), EC 3.4.16.4
   H2O + three disacharide linked murein units (pentapeptide crosslinked tetrapeptide (A2pm->D-ala) tetrapeptide corsslinked tetrapeptide (A2pm->D-ala)) (middle of chain) <-> D-Alanine + three disacharide linked murein units (tetrapeptide crosslinked tetrapeptide (A2pm->D-ala) & tetrapeptide corsslinked tetrapeptide (A2pm->D-ala)) (middle of chain)  (cytosol)

177. murein D,D-carboxypeptidase (murein5p5p) (periplasm), EC 3.4.16.4
   H2O + two linked disacharide pentapeptide murein units (uncrosslinked, middle of chain) <-> D-Alanine + two linked disacharide pentapeptide and tetrapeptide murein units (uncrosslinked, middle of chain)  (cytosol)

178. murein D,D-carboxypeptidase (murein5p4p) (periplasm), EC 3.4.16.4
   H2O + two linked disacharide pentapeptide and tetrapeptide murein units (uncrosslinked, middle of chain) <-> D-Alanine + two linked disacharide tetrapeptide murein units (uncrosslinked, middle of chain)  (cytosol)

179. murein D,D-carboxypeptidase (murein5p3p) (periplasm), EC 3.4.16.4
   H2O + two linked disacharide pentapeptide and tripeptide murein units (uncrosslinked, middle of chain) <-> D-Alanine + two linked disacharide tetrapeptide and tripeptide murein units (uncrosslinked, middle of chain)  (cytosol)

180. murein L,D-carboxypeptidase (murein4p4p) (periplasm), EC 3.4.17.13
   H2O + two linked disacharide tetrapeptide murein units (uncrosslinked, middle of chain) <-> D-Alanine + two linked disacharide tetrapeptide and tripeptide murein units (uncrosslinked, middle of chain)  (cytosol)

181. murein L,D-carboxypeptidase (murein4p3p) (periplasm), EC 3.4.17.13
   H2O + two linked disacharide tetrapeptide and tripeptide murein units (uncrosslinked, middle of chain) <-> D-Alanine + two linked disacharide tripeptide murein units (uncrosslinked, middle of chain)  (cytosol)

182. murein D,D-endopeptidase (murein5px4p) (periplasm)
   H2O + two disacharide linked murein units, pentapeptide crosslinked tetrapeptide (A2pm->D-ala) (middle of chain) <-> two linked disacharide pentapeptide and tetrapeptide murein units (uncrosslinked, middle of chain)  (cytosol)

183. (R)-2-Hydroxyacid:NADP+ oxidoreductase, EC 1.1.1.272
   NADP + (S)-3-Sulfolactate <-> NADPH + H+ + 3-Sulfopyruvate  (cytosol)

184. L-serine:NADP+ 3-oxidoreductase, EC 1.1.1.276
   NADPH + H+ + 2-Aminomalonate semialdehyde -> NADP + L-Serine  (cytosol)

185. 2,3-Dihydroxybenzoate:L-serine ligase, EC 6.3.2.14
   ATP + L-Serine + 2,3-Dihydroxybenzoate -> ADP + Phosphate + H+ + 2,3-Dihydroxy-N-benzoyl-L-serine  (cytosol)

186. 2,3-Dihydroxybenzoate:L-serine ligase, EC 6.3.2.14
   ATP + L-Serine + 2,3-Dihydroxybenzoate -> PPi + AMP + 2,3-Dihydroxy-N-benzoyl-L-serine  (cytosol)

187. Phosphatidylserine syntase (Ecoli), EC 2.7.8.8
   L-Serine + CDP-diacylglycerol -> CMP + phosphatidylserine (Ecoli)  (cytosol)

188. Phosphatidylserine decarboxylase (Ecoli), EC 4.1.1.65
   H+ + phosphatidylserine (Ecoli) -> CO2 + Phosphatidylethanolamine (Ecoli)  (cytosol)

189. rxn04866, EC 1.1.1.271
   NADPH + H+ + GDP-4-keto-6-L-deoxygalactose -> NADP + GDP-L-fucose  (cytosol)

190. GDP-L-fucose:beta-D-galactosyl-R 2-fucosyltransferase, EC 2.4.1.69
   GDP-L-fucose + beta-D-Galactosyl-R <-> GDP + alpha-L-Fucosyl-1,2-beta-D-galactosyl-R  (cytosol)

191. L-aspartate:NAD+ oxidoreductase (deaminating), EC 1.4.1.21
   NADH + NH3 + Oxaloacetate + H+ -> H2O + NAD + L-Aspartate  (cytosol)

192. L-aspartate:NADP+ oxidoreductase (deaminating), EC 1.4.1.21
   NADPH + NH3 + Oxaloacetate + H+ -> H2O + NADP + L-Aspartate  (cytosol)

193. 5'-ribonucleotide phosphohydrolase, EC 3.1.3.5
   H2O + 5'-Ribonucleotide -> Phosphate + H+ + Ribonucleoside  (cytosol)

194. FACOAL140(ISO), EC 6.2.1.3
   ATP + CoA + H+ + fa1 -> PPi + AMP + fa1coa  (cytosol)

195. isotetradecanoyl-1-acylglycerol-3-phosphate O-acyltransferase, EC 2.3.1.51
   fa1coa + 1-isotetradecanoyl-sn-glycerol 3-phosphate -> CoA + 1,2-diisotetradecanoyl-sn-glycerol 3-phosphate  (cytosol)

196. FACOAL150(anteiso), EC 6.2.1.3
   ATP + CoA + H+ + fa4 -> PPi + AMP + fa4coa  (cytosol)